Clusters of the STRING functional association network
Organism: Prunus persica

Mostly uncharacterized, incl. Nuclear membrane organization, and TBC/RABGAPs: PRUPE_7G081000, PRUPE_7G254900, PRUPE_6G129000, PRUPE_6G296200, PRUPE_4G061600, PRUPE_4G167700, PRUPE_4G281200, PRUPE_3G192300, PRUPE_2G075900, PRUPE_2G176000, PRUPE_2G221500, PRUPE_1G013200, PRUPE_1G200000, PRUPE_1G218100, PRUPE_1G309000, PRUPE_1G339600, PRUPE_1G460900, PRUPE_7G245100, PRUPE_5G050200, PRUPE_6G146700, PRUPE_1G361500
Mixed, incl. Nuclear membrane organization, and Protein XRI1: PRUPE_7G254900, PRUPE_6G296200, PRUPE_4G061600, PRUPE_4G167700, PRUPE_2G176000, PRUPE_1G013200, PRUPE_1G218100, PRUPE_1G339600, PRUPE_1G460900, PRUPE_7G245100, PRUPE_5G050200
Mixed, incl. Protein XRI1, and SCAR/WAVE family: PRUPE_4G061600, PRUPE_2G176000, PRUPE_1G218100, PRUPE_1G339600, PRUPE_1G460900, PRUPE_5G050200
U2AF complex: PRUPE_6G118600, PRUPE_4G044200, PRUPE_1G045200, PRUPE_7G151700, PRUPE_7G118600
Mixed, incl. Protein localization to cell cortex, and Bromo adjacent homology domain: PRUPE_7G081000, PRUPE_6G129000, PRUPE_2G075900, PRUPE_1G309000, PRUPE_6G146700, PRUPE_1G361500
Mostly uncharacterized, incl. Uncharacterized GPI-anchored protein At1g61900-lke, and Smr domain: PRUPE_8G052300, PRUPE_7G063500, PRUPE_7G099000, PRUPE_6G174500, PRUPE_6G187700, PRUPE_5G002300, PRUPE_5G181200, PRUPE_4G179400, PRUPE_3G001400, PRUPE_2G140900, PRUPE_2G278100, PRUPE_1G015700, PRUPE_1G187000, PRUPE_1G201300, PRUPE_1G235200, PRUPE_8G002500, PRUPE_7G238100, PRUPE_6G042900, PRUPE_5G138400, PRUPE_6G001800, PRUPE_3G300500, PRUPE_4G045200, PRUPE_1G084700
Mostly uncharacterized, incl. Uncharacterized GPI-anchored protein At1g61900-lke, and Smr domain: PRUPE_8G052300, PRUPE_7G063500, PRUPE_7G099000, PRUPE_6G174500, PRUPE_6G187700, PRUPE_5G002300, PRUPE_5G181200, PRUPE_4G179400, PRUPE_2G278100, PRUPE_1G187000, PRUPE_1G201300, PRUPE_8G002500, PRUPE_6G042900, PRUPE_6G001800, PRUPE_3G300500, PRUPE_4G045200
Mixed, incl. Uncharacterized GPI-anchored protein At1g61900-lke, and Protein PSK SIMULATOR: PRUPE_8G052300, PRUPE_7G063500, PRUPE_7G099000, PRUPE_5G002300, PRUPE_5G181200, PRUPE_4G179400, PRUPE_2G278100, PRUPE_1G187000, PRUPE_1G201300, PRUPE_3G300500
Uncharacterized GPI-anchored protein At1g61900-lke, and Xylem development: PRUPE_7G099000, PRUPE_4G179400, PRUPE_2G278100, PRUPE_1G187000, PRUPE_1G201300
Mixed, incl. Protein PSK SIMULATOR, and 1,3-beta-D-glucan synthase complex: PRUPE_8G052300, PRUPE_7G063500, PRUPE_5G002300, PRUPE_5G181200, PRUPE_3G300500
Mixed, incl. Fibronectin type III, and ENT domain: PRUPE_2G140900, PRUPE_1G015700, PRUPE_1G235200, PRUPE_7G238100, PRUPE_1G084700
Mixed, incl. Establishment of cell polarity, and RHD3/Sey1: PRUPE_7G245400, PRUPE_6G265400, PRUPE_3G005800, PRUPE_3G220500, PRUPE_1G225400
Mixed, incl. CW-type Zinc Finger, and PXA domain: PRUPE_8G243400, PRUPE_6G041000, PRUPE_6G135900, PRUPE_6G293400, PRUPE_4G118400, PRUPE_3G057500, PRUPE_2G122500, PRUPE_1G569600, PRUPE_8G021600, PRUPE_4G011400, PRUPE_3G068900
Mixed, incl. PXA domain, and R3H domain superfamily: PRUPE_8G243400, PRUPE_6G135900, PRUPE_1G569600, PRUPE_8G021600, PRUPE_3G068900
Transcription factor TFIIIC complex, and Uncharacterised conserved protein UCP031088, alpha/beta hydrolase, At1g15070: PRUPE_8G262800, PRUPE_7G114200, PRUPE_3G042500, PRUPE_1G317100, PRUPE_4G185100, PRUPE_3G200400, PRUPE_1G170200
Mostly uncharacterized, incl. Mediator of RNA polymerase II transcription subunit 15a/b/c-like, and ERCC4 domain: PRUPE_I003700, PRUPE_7G148400, PRUPE_7G198600, PRUPE_7G200900, PRUPE_6G001400, PRUPE_6G027600, PRUPE_6G027500, PRUPE_6G166800, PRUPE_6G198800, PRUPE_6G279100, PRUPE_5G009200, PRUPE_4G238400, PRUPE_4G196300, PRUPE_4G288600, PRUPE_3G066400, PRUPE_3G258600, PRUPE_2G245400, PRUPE_2G304700, PRUPE_1G054700, PRUPE_1G108200, PRUPE_1G150100, PRUPE_1G244100, PRUPE_1G267800, PRUPE_1G342800, PRUPE_1G393200, PRUPE_1G443300, PRUPE_1G550600, PRUPE_1G566800, PRUPE_1G567700, PRUPE_1G585600, PRUPE_7G161800, PRUPE_7G198700, PRUPE_2G127900, PRUPE_7G266600, PRUPE_7G121800, PRUPE_4G172900, PRUPE_4G265200, PRUPE_3G177900, PRUPE_2G247600, PRUPE_2G048200, PRUPE_4G202100, PRUPE_1G198600, PRUPE_1G381700, PRUPE_1G346000, PRUPE_1G462800
Mostly uncharacterized, incl. Mediator of RNA polymerase II transcription subunit 15a/b/c-like, and Ca2+ pathway: PRUPE_I003700, PRUPE_6G001400, PRUPE_6G027600, PRUPE_6G198800, PRUPE_4G238400, PRUPE_3G258600, PRUPE_1G150100, PRUPE_1G244100, PRUPE_1G342800, PRUPE_1G393200, PRUPE_1G443300, PRUPE_2G127900, PRUPE_7G266600, PRUPE_7G121800, PRUPE_4G172900, PRUPE_3G177900, PRUPE_2G247600, PRUPE_4G202100, PRUPE_1G198600, PRUPE_1G381700, PRUPE_1G462800
Mostly uncharacterized, incl. Calcium sensing receptor, plant, and Ubiquitin-protein ligase E3A/B/C-like: PRUPE_6G001400, PRUPE_6G027600, PRUPE_6G198800, PRUPE_4G238400, PRUPE_1G342800, PRUPE_1G393200, PRUPE_1G443300, PRUPE_7G266600, PRUPE_7G121800, PRUPE_2G247600, PRUPE_1G198600, PRUPE_1G381700
Mixed, incl. Ubiquitin-protein ligase E3A/B/C-like, and Protein of unknown function DUF936, plant: PRUPE_6G027600, PRUPE_4G238400, PRUPE_1G342800, PRUPE_7G121800, PRUPE_1G198600
Mixed, incl. Tensin phosphatase, C2 domain, and Chloroplast accumulation movement: PRUPE_6G001400, PRUPE_6G198800, PRUPE_1G393200, PRUPE_1G443300, PRUPE_1G381700
Mixed, incl. Ca2+ pathway, and Domain in ubiquitin-specific proteases.: PRUPE_3G258600, PRUPE_4G172900, PRUPE_3G177900, PRUPE_4G202100, PRUPE_1G462800
Mixed, incl. KIX domain, and Regulation of secretion: PRUPE_7G148400, PRUPE_7G198600, PRUPE_7G200900, PRUPE_6G027500, PRUPE_6G279100, PRUPE_5G009200, PRUPE_4G196300, PRUPE_4G288600, PRUPE_3G066400, PRUPE_1G054700, PRUPE_1G267800, PRUPE_1G566800, PRUPE_1G567700, PRUPE_1G585600, PRUPE_7G161800, PRUPE_7G198700, PRUPE_4G265200, PRUPE_2G048200
Mixed, incl. Regulation of secretion, and cDENN domain: PRUPE_7G200900, PRUPE_6G027500, PRUPE_6G279100, PRUPE_5G009200, PRUPE_4G288600, PRUPE_3G066400, PRUPE_1G054700, PRUPE_1G267800, PRUPE_1G566800, PRUPE_1G567700, PRUPE_7G161800, PRUPE_4G265200
Mixed, incl. Positive regulation of fatty acid metabolic process, and GTPase activation: PRUPE_6G027500, PRUPE_4G288600, PRUPE_1G566800, PRUPE_1G567700, PRUPE_4G265200
Mixed, incl. cDENN domain, and Myosin II binding: PRUPE_7G200900, PRUPE_6G279100, PRUPE_5G009200, PRUPE_3G066400, PRUPE_1G054700, PRUPE_1G267800
Protein NPG1-like, and Hyccin: PRUPE_8G059200, PRUPE_6G312700, PRUPE_6G152400, PRUPE_3G180000, PRUPE_1G422800, PRUPE_1G044600, PRUPE_1G192000
Mostly uncharacterized, incl. Protein ENHANCED DISEASE RESISTANCE 2-like, and Leaf vascular tissue pattern formation: PRUPE_I001700, PRUPE_8G060300, PRUPE_8G213500, PRUPE_8G241700, PRUPE_7G038600, PRUPE_7G216400, PRUPE_7G253100, PRUPE_6G184800, PRUPE_2G004100, PRUPE_2G038700, PRUPE_2G016800, PRUPE_2G170300, PRUPE_2G267900, PRUPE_1G006900, PRUPE_1G159000, PRUPE_1G159100, PRUPE_1G263900, PRUPE_1G282700, PRUPE_7G253700, PRUPE_4G006200, PRUPE_5G246400, CNGC19, PRUPE_1G086200, PRUPE_2G201100, PRUPE_1G345800
Mixed, incl. Uncharacterized ACR, COG1678, and Syntaxin 6, N-terminal: PRUPE_8G241700, PRUPE_7G038600, PRUPE_2G004100, PRUPE_2G170300, PRUPE_1G263900, PRUPE_1G282700, PRUPE_7G253700, PRUPE_4G006200, PRUPE_1G086200, PRUPE_1G345800
Mixed, incl. Uncharacterized ACR, COG1678, and Syntaxin 6, N-terminal: PRUPE_7G038600, PRUPE_1G282700, PRUPE_7G253700, PRUPE_1G086200, PRUPE_1G345800
Prespliceosome, and PWI domain superfamily: PRUPE_8G150300, PRUPE_7G020500, PRUPE_7G153200, PRUPE_6G010100, PRUPE_6G305700, PRUPE_4G074100, PRUPE_1G174800, PRUPE_8G215900, PRUPE_6G363000, PRUPE_2G276900, PRUPE_1G254700, PRUPE_1G419400
Mixed, incl. Protein ENHANCED DISEASE RESISTANCE 2-like, and dDENN domain: PRUPE_I001700, PRUPE_8G060300, PRUPE_8G213500, PRUPE_7G216400, PRUPE_7G253100, PRUPE_6G184800, PRUPE_2G038700, PRUPE_2G016800, PRUPE_2G267900, PRUPE_1G006900, CNGC19
Mixed, incl. Protein ENHANCED DISEASE RESISTANCE 2-like, and SET domain: PRUPE_7G216400, PRUPE_7G253100, PRUPE_6G184800, PRUPE_2G038700, PRUPE_2G267900, CNGC19
Pre-mRNA-processing factor Prp40, and PWI domain superfamily: PRUPE_8G150300, PRUPE_4G074100, PRUPE_6G363000, PRUPE_1G254700, PRUPE_1G419400
Mostly uncharacterized, incl. TLC ATP/ADP transporter, and Nucleotide-sugar transporter: PRUPE_6G285200, PRUPE_4G227600, PRUPE_2G020600, PRUPE_1G002100, PRUPE_1G177000, PRUPE_1G287600, PRUPE_8G127500, PRUPE_7G013500, PRUPE_3G211400, PRUPE_1G187700, PRUPE_2G133500, PRUPE_1G135400, PRUPE_2G233400, PRUPE_1G394800, PRUPE_2G261900
Mixed, incl. Nucleotide-sugar transporter, and Glucose transporter GLUT: PRUPE_6G285200, PRUPE_4G227600, PRUPE_1G287600, PRUPE_7G013500, PRUPE_3G211400, PRUPE_1G187700, PRUPE_2G133500, PRUPE_1G135400, PRUPE_2G233400, PRUPE_1G394800
Mixed, incl. Haem oxygenase HugZ-like superfamily, and Zinc finger C-x8-C-x5-C-x3-H type (and similar): PRUPE_1G287600, PRUPE_7G013500, PRUPE_2G133500, PRUPE_1G135400, PRUPE_2G233400
Mixed, incl. TLC ATP/ADP transporter, and CemA family: PRUPE_2G020600, PRUPE_1G002100, PRUPE_1G177000, PRUPE_8G127500, PRUPE_2G261900
Mixed, incl. GAT domain, and Phytochelatin synthase: PRUPE_8G219900, PRUPE_7G163100, PRUPE_6G288000, PRUPE_1G170500, PRUPE_8G010900, PRUPE_8G089500, PRUPE_8G222800, PRUPE_7G066800, PRUPE_2G243400, PRUPE_2G326800, PRUPE_1G451300, PRUPE_1G373000
GAT domain, and Galactose binding lectin domain: PRUPE_7G163100, PRUPE_8G089500, PRUPE_2G243400, PRUPE_2G326800, PRUPE_1G451300, PRUPE_1G373000
Mixed, incl. Protein of unknown function DUF760, and Uncharacterized ACR, COG1678: PRUPE_8G067100, PRUPE_8G070900, PRUPE_6G267200, PRUPE_5G027900, PRUPE_5G158500, PRUPE_4G124000, PRUPE_3G261300, PRUPE_2G029800, PRUPE_1G330100, PRUPE_1G354700, PRUPE_8G070300, PRUPE_5G122700, PRUPE_3G276600, PRUPE_1G546400
